Alternate Carbon Metabolism in Aneurinibacillus thermoaerophilus L 420 91
Subsystem of EMBL GEMs Aneurinibacillus thermoaerophilus L 420 91, a genome-scale metabolic model of Aneurinibacillus thermoaerophilus L 420 91. It holds 68 reactions and 57 genes.
The model file names no subsystems; reactions are grouped by the subsystem or pathway that their identifiers have in BiGG, VMH, KEGG or MetaCyc, so a group may be only a fragment of its pathway.

1. 2hh24dd hydratase (2HH24DDH1)
   H2O + 2-Hydroxyhepta-2-4-dienedioate -> 2,4-Dihydroxyhept-2-enedioate  (cytosol)
   Genes: WP_091261069.1

2. 2,4-dihydroxyhept-2-ene-1,7-dioic acid aldolase (DHEDAA), EC 4.1.2.52
   2,4-Dihydroxyhept-2-enedioate -> Pyruvate + Succinic semialdehyde  (cytosol)

3. 3-hydroxycinnamate hydroxylase (3HCINNMH), EC 1.14.13.127
   3-hydroxycinnamic acid + H+ + Nicotinamide adenine dinucleotide - reduced + O2 -> 2,3-dihydroxicinnamic acid + H2O + Nicotinamide adenine dinucleotide  (cytosol)

4. 2,3-dihydroxycinnamate 1,2-dioxygenase (DHCINDO), EC 1.13.11.16
   2,3-dihydroxicinnamic acid + O2 -> H+ + 2-hydroxy-6-ketononatrienedioate  (cytosol)

5. 2-hydroxy-6-ketononotrienedioate hydrolase (HKNTDH), EC 3.7.1.14
   H2O + 2-hydroxy-6-ketononatrienedioate -> Fumarate + H+ + 2-Oxopent-4-enoate  (cytosol)

6. 2-oxopent-4-enoate hydratase (OP4ENH), EC 4.2.1.80
   H2O + 2-Oxopent-4-enoate -> 4-Hydroxy-2-oxopentanoate  (cytosol)
   Genes: WP_091261069.1

7. 4-hydroxy-2-oxopentanoate aldolase (HOPNTAL), EC 4.1.3.39
   4-Hydroxy-2-oxopentanoate -> Acetaldehyde + Pyruvate  (cytosol)
   Genes: WP_091261073.1

8. Aldehyde dehydrogenase (acetaldehyde, NAD) (ALDD2x), EC 1.2.1.5
   Acetaldehyde + H2O + Nicotinamide adenine dinucleotide -> Acetate + 2 H+ + Nicotinamide adenine dinucleotide - reduced  (cytosol)
   Genes: K3F53_RS14275 [WP_057897978_1] or K3F53_RS07220 [WP_057899187_1] or K3F53_RS06105 [WP_057899380_1] or K3F53_RS05820 [WP_057899433_1]

9. Alcohol dehydrogenase (methanol) (ALCD1), EC 1.1.1.244
   Methanol + Nicotinamide adenine dinucleotide <-> Formaldehyde + H+ + Nicotinamide adenine dinucleotide - reduced  (cytosol)
   Genes: K3F53_RS08255 [WP_057899012_1]

10. Alcohol dehydrogenase (glycerol) (ALCD19), EC 1.1.1.72
   D-Glyceraldehyde + H+ + Nicotinamide adenine dinucleotide - reduced <-> Glycerol + Nicotinamide adenine dinucleotide  (cytosol)
   Genes: K3F53_RS08260 [WP_057899010_1]

11. Glycerol dehydrogenase (GLYCDx), EC 1.1.1.6
   Glycerol + Nicotinamide adenine dinucleotide -> Dihydroxyacetone + H+ + Nicotinamide adenine dinucleotide - reduced  (cytosol)
   Genes: WP_091259807.1

12. Glycerol kinase (GLYK), EC 2.7.1.30
   ATP + Glycerol -> ADP + Glycerol 3-phosphate + H+  (cytosol)
   Genes: glpK [WP_057900156_1]

13. Glycerol-3-phosphatase (G3PT), EC 3.1.3.21
   Glycerol 3-phosphate + H2O -> Glycerol + Phosphate  (cytosol)
   Genes: K3F53_RS09525 [WP_057898813_1]

14. Alcohol dehydrogenase (butanol) (ALCD4), EC 1.1.1, 1.1.1.-
   Nicotinamide adenine dinucleotide + Butanol <-> Butanal + H+ + Nicotinamide adenine dinucleotide - reduced  (cytosol)
   Genes: K3F53_RS08260 [WP_057899010_1] or K3F53_RS08255 [WP_057899012_1] or K3F53_RS08600 [WP_091259869_1]

15. Aldehyde dehydrogenase (butanal, NAD) (ALDD4)
   Butanal + H2O + Nicotinamide adenine dinucleotide -> Butyrate (n-C4:0) + 2 H+ + Nicotinamide adenine dinucleotide - reduced  (cytosol)
   Genes: K3F53_RS14275 [WP_057897978_1] or K3F53_RS05820 [WP_057899433_1]

16. Allantoate amidohydrolase (ALLTAMH), EC 3.5.3.9
   Allantoate + 2 H+ + 2 H2O -> CO2 + 2 Ammonium + (-)-Ureidoglycolate  (cytosol)
   Genes: K3F53_RS10395 [WP_057898612_1]

17. N-acetyl-D-mannosamine kinase (AMANK), EC 2.7.1.60
   N-Acetyl-D-mannosamine + ATP -> N-Acetyl-D-mannosamine 6-phosphate + ADP + H+  (cytosol)
   Genes: WP_091261169.1

18. N-acetylmannosamine 6-phosphate epimerase (AMANAPEr), EC 5.1.3.9
   N-Acetyl-D-mannosamine 6-phosphate <-> N-Acetyl-D-glucosamine 6-phosphate  (cytosol)

19. N-acetylglucosamine-6-phosphate deacetylase (AGDC), EC 3.5.1.25
   N-Acetyl-D-glucosamine 6-phosphate + H2O -> Acetate + D-Glucosamine 6-phosphate  (cytosol)
   Genes: WP_082706053.1

20. Glucosamine-6-phosphate deaminase (G6PDA), EC 3.5.99.6
   D-Glucosamine 6-phosphate + H2O -> D-Fructose 6-phosphate + Ammonium  (cytosol)
   Genes: WP_091259947.1

21. D-fructose 6-phosphate phosphatase (F6PP)
   D-Fructose 6-phosphate + H2O -> D-Fructose + Phosphate  (cytosol)
   Genes: K3F53_RS09525 [WP_057898813_1]

22. Hexokinase (D-fructose:ATP) (HEX7), EC 2.7.1.4
   ATP + D-Fructose -> ADP + D-Fructose 6-phosphate + H+  (cytosol)

23. Mannose-6-phosphate isomerase (MAN6PI), EC 5.3.1.8
   D-Mannose 6-phosphate <-> D-Fructose 6-phosphate  (cytosol)
   Genes: K3F53_RS08215 [WP_057899018_1]

24. Xylose isomerase (XYLI2), EC 5.3.1.5
   D-Glucose <-> D-Fructose  (cytosol)

25. L-fucose isomerase (ARABDI), EC 5.3.1.3
   D Arabinose <-> D-Ribulose  (cytosol)
   Genes: WP_091261080.1

26. L-arabinose isomerase (ARAI), EC 5.3.1.4
   L-Arabinose <-> L-Ribulose  (cytosol)

27. L-ribulokinase (L-ribulose) (RBK_L1), EC 2.7.1.16
   ATP + L-Ribulose -> ADP + H+ + L-Ribulose 5-phosphate  (cytosol)

28. L-ribulose-phosphate 4-epimerase (RBP4E), EC 5.1.3.4
   L-Ribulose 5-phosphate <-> D-Xylulose 5-phosphate  (cytosol)
   Genes: WP_062731172.1

29. Arginine deiminase (ARGDr), EC 3.5.3.6
   L-Arginine + H2O -> L-Citrulline + Ammonium  (cytosol)

30. 3,5-cyclic-nucleotide phosphodiesterase (CDGUNPD)
   H2O + Cyclic diguanosine monophosphate -> H+ + 5-Phosphoguanylyl(3->5)guanosine  (cytosol)
   Genes: WP_057897489.1 or K3F53_RS15630 [WP_057897728_1] or K3F53_RS02730 [WP_057899921_1] or WP_057900436.1 or WP_091260633.1

31. Deoxyribokinase (DRBK), EC 2.7.1.15
   ATP + Deoxyribose -> 2-Deoxy-D-ribose 5-phosphate + ADP + H+  (cytosol)
   Genes: WP_091259800.1

32. Deoxyribose-phosphate aldolase (DRPA), EC 4.1.2.4
   2-Deoxy-D-ribose 5-phosphate -> Acetaldehyde + Glyceraldehyde 3-phosphate  (cytosol)
   Genes: deoC [WP_057898075_1]

33. Tagatose-bisphosphate aldolase (TGBPA), EC 4.1.2.40
   D-Tagatose 1,6-biphosphate <-> Dihydroxyacetone phosphate + Glyceraldehyde 3-phosphate  (cytosol)

34. Phosphopentomutase 2 (deoxyribose) (PPM2), EC 5.4.2.7
   2-Deoxy-D-ribose 1-phosphate <-> 2-Deoxy-D-ribose 5-phosphate  (cytosol)
   Genes: deoB [WP_057899403_1]

35. Beta-fructofuranosidase (FFSD), EC 3.2.1.26
   H2O + Sucrose 6-phosphate -> D-Fructose + D-Glucose 6-phosphate  (cytosol)
   Genes: WP_057897670.1

36. Phosphoglucomutase (PGMT), EC 5.4.2.5
   D-Glucose 1-phosphate <-> D-Glucose 6-phosphate  (cytosol)
   Genes: glmM [WP_057900108_1]

37. Formyl-CoA Transferase (FORCT), EC 2.8.3.16
   Formyl-CoA + Oxalate <-> Formate + Oxalyl-CoA  (cytosol)
   Genes: K3F53_RS03210 [WP_057899836_1]

38. Galactokinase (GALKr), EC 2.7.1.6
   ATP + D-Galactose <-> ADP + Alpha-D-Galactose 1-phosphate + H+  (cytosol)
   Genes: csaB [WP_057897808_1]

39. UDPglucose--hexose-1-phosphate uridylyltransferase (UGLT), EC 2.7.7.12
   Alpha-D-Galactose 1-phosphate + UDPglucose <-> D-Glucose 1-phosphate + UDPgalactose  (cytosol)

40. UDPglucose 4-epimerase (UDPG4E), EC 5.1.3.2
   UDPglucose <-> UDPgalactose  (cytosol)
   Genes: K3F53_RS15195 [WP_057897807_1]

41. Galactitol-1-phosphate dehydrogenase (GLTPD), EC 1.1.1.251, 1.1.1.
   Galactitol 1-phosphate + Nicotinamide adenine dinucleotide <-> H+ + Nicotinamide adenine dinucleotide - reduced + D-Tagatose 6-phosphate  (cytosol)
   Genes: K3F53_RS07510 [WP_057899143_1]

42. Phosphofructokinase (PFK_2), EC 2.7.1.56
   ATP + D-Tagatose 6-phosphate -> ADP + H+ + D-Tagatose 1,6-biphosphate  (cytosol)
   Genes: pfkA [WP_057900383_1]

43. Hydroxypyruvate reductase (NADH) (HPYRRx), EC 1.1.1.81
   H+ + Hydroxypyruvate + Nicotinamide adenine dinucleotide - reduced -> (R)-Glycerate + Nicotinamide adenine dinucleotide  (cytosol)
   Genes: WP_082706097.1 or WP_091259941.1 or WP_091260164.1

44. Hydroxypyruvate reductase (NADPH) (HPYRRy), EC 1.1.1.81
   H+ + Hydroxypyruvate + Nicotinamide adenine dinucleotide phosphate - reduced -> (R)-Glycerate + Nicotinamide adenine dinucleotide phosphate  (cytosol)
   Genes: WP_091260164.1

45. Lactaldehyde dehydrogenase (LCADi), EC 1.2.1.22
   H2O + L-Lactaldehyde + Nicotinamide adenine dinucleotide -> 2 H+ + L-Lactate + Nicotinamide adenine dinucleotide - reduced  (cytosol)
   Genes: K3F53_RS14275 [WP_057897978_1] or K3F53_RS07220 [WP_057899187_1] or K3F53_RS05820 [WP_057899433_1] or K3F53_RS08600 [WP_091259869_1]

46. Malate decarboxylating oxidoreductase (decarboxylating) (MALDDH), EC 1.1.1.83
   D-Malate + Nicotinamide adenine dinucleotide -> CO2 + Nicotinamide adenine dinucleotide - reduced + Pyruvate  (cytosol)
   Genes: WP_091260121.1

47. 2-methylcitrate dehydratase (MCITD), EC 4.2.1.79
   2-Methylcitrate -> Cis-2-Methylaconitate + H2O  (cytosol)

48. 2-methylisocitrate dehydratase (MICITDr), EC 4.2.1.99
   Cis-2-Methylaconitate + H2O <-> Methylisocitrate  (cytosol)
   Genes: WP_057900221.1

49. Phenylacetate-CoA ligase (PACCOAL), EC 6.2.1.30
   ATP + Coenzyme A + Phenylacetic acid -> AMP + Phenylacetyl-CoA + Diphosphate  (cytosol)
   Genes: paaK [WP_057898555_1]

50. Ring 1,2-phenylacetyl-CoA epoxidase (NADPH) (PACCOAE)
   H+ + Nicotinamide adenine dinucleotide phosphate - reduced + O2 + Phenylacetyl-CoA -> H2O + Nicotinamide adenine dinucleotide phosphate + Ring 1,2-epoxyphenylacetyl-CoA  (cytosol)

51. Ring 1,2-epoxyphenylacetyl-CoA isomerase (oxepin-CoA forming) (REPHACCOAI)
   Ring 1,2-epoxyphenylacetyl-CoA <-> 2-oxepin-2(3H)-ylideneacetyl-CoA  (cytosol)
   Genes: K3F53_RS10725 [WP_057898557_1]

52. Oxepin-CoA hydrolase/ 3-oxo-5,6-dehydrosuberyl-CoA semialdehyde dehydrogenase (NADP+) (OXCOAHDH)
   2-oxepin-2(3H)-ylideneacetyl-CoA + 2 H2O + Nicotinamide adenine dinucleotide phosphate -> 3-oxo-5,6-dehydrosuberyl-CoA + 2 H+ + Nicotinamide adenine dinucleotide phosphate - reduced  (cytosol)
   Genes: K3F53_RS05310 [WP_057899518_1]

53. 3-oxo-5,6-dehydrosuberyl-CoA thiolase (OXDHCOAT), EC 2.3.1.223
   3-oxo-5,6-dehydrosuberyl-CoA + Coenzyme A -> 2,3-dehydroadipyl-CoA + Acetyl-CoA  (cytosol)
   Genes: K3F53_RS10725 [WP_057898557_1] and pcaF [WP_057898560_1]

54. 2,3-dehydroadipyl-CoA hydratase (DHACOAH), EC 4.2.1.17
   2,3-dehydroadipyl-CoA + H2O <-> (3S)-3-Hydroxyadipyl-CoA  (cytosol)
   Genes: K3F53_RS18150 [WP_057897301_1]

55. 3-hydroxyadipyl-CoA dehydrogenase (NAD+) (HADPCOADH3), EC 1.1.1.35
   (3S)-3-Hydroxyadipyl-CoA + Nicotinamide adenine dinucleotide <-> H+ + Nicotinamide adenine dinucleotide - reduced + 3-Oxoadipyl-CoA  (cytosol)
   Genes: K3F53_RS10720 [WP_057898558_1]

56. Phosphoglycolate phosphatase (PGLYCP), EC 3.1.3.18
   2-Phosphoglycolate + H2O -> Glycolate + Phosphate  (cytosol)
   Genes: WP_057897280.1 or ppaX [WP_057897539_1] or K3F53_RS03720 [WP_057899771_1] or WP_057900197.1

57. Phosphomannomutase (PMANM), EC 5.4.2.8
   D-Mannose 1-phosphate <-> D-Mannose 6-phosphate  (cytosol)
   Genes: WP_057899014.1 or K3F53_RS08220 [WP_057899017_1] or K3F53_RS05615 [WP_057899467_1]

58. Pyruvate synthase (POR3b)
   2-Oxobutanoate + Coenzyme A + Ferredoxin (oxidized form 4:2) <-> CO2 + H+ + Propanoyl-CoA + Ferredoxin (reduced form 4:2)  (cytosol)

59. 4-methyl-2-oxopentaoate dehydrogenase (ferredoxin) (VOR1b)
   4-Methyl-2-oxopentanoate + Coenzyme A + Ferredoxin (oxidized form 4:2) <-> CO2 + H+ + Isovaleryl-CoA + Ferredoxin (reduced form 4:2)  (cytosol)

60. 3-oxoacid CoA-transferase (Succinyl-CoA: 3-methylbutanoate) (OCOAT2r)
   Succinyl-CoA + 3-Methylbutanoic acid <-> Succinate + Isovaleryl-CoA  (cytosol)
   Genes: K3F53_RS09715 [WP_057898780_1]

61. Propanoyl-CoA: succinate CoA-transferase (PPCSCT), EC 2.8.3.1
   Propanoyl-CoA + Succinate -> Propionate (n-C3:0) + Succinyl-CoA  (cytosol)
   Genes: WP_091259924.1

62. Methylmalonyl-CoA mutase (MMM2), EC 5.4.99.2
   Succinyl-CoA -> (R)-Methylmalonyl-CoA  (cytosol)
   Genes: mce [WP_057899412_1] and K3F53_RS05925 [WP_091259969_1]

63. Methylmalonyl-CoA epimerase (MME), EC 5.1.99.1
   (R)-Methylmalonyl-CoA <-> (S)-Methylmalonyl-CoA  (cytosol)
   Genes: K3F53_RS09685 [WP_057898786_1]

64. Methylmalonyl-CoA decarboxylase (MMCD), EC 4.1.1.9
   H+ + (S)-Methylmalonyl-CoA -> CO2 + Propanoyl-CoA  (cytosol)

65. Phosphopentomutase (PPM), EC 5.4.2, 5.4.2.2, 5.4.2.7
   Alpha-D-Ribose 1-phosphate <-> Alpha-D-Ribose 5-phosphate  (cytosol)
   Genes: deoB [WP_057899403_1]

66. Ribose 5-phosphate phosphatase (R5PP)
   H2O + Alpha-D-Ribose 5-phosphate -> Phosphate + D-Ribose  (cytosol)
   Genes: K3F53_RS09525 [WP_057898813_1]

67. Ribokinase (RBK), EC 2.7.1.15
   ATP + D-Ribose -> ADP + H+ + Alpha-D-Ribose 5-phosphate  (cytosol)
   Genes: WP_091259800.1

68. Sucrose hydrolyzing enzyme (SUCR), EC 3.2.1.48
   H2O + Sucrose -> D-Fructose + D-Glucose  (cytosol)
   Genes: WP_057897670.1

Genes: WP_091261069.1, WP_082706053.1, K3F53_RS08255, K3F53_RS08260, K3F53_RS08600, K3F53_RS14275, K3F53_RS07220, K3F53_RS06105, K3F53_RS05820, K3F53_RS10395, WP_091261169.1, WP_091261080.1, WP_057897489.1, K3F53_RS15630, K3F53_RS02730, WP_057900436.1, WP_091260633.1, K3F53_RS18150, WP_091259800.1, deoC, K3F53_RS09525, WP_057897670.1, K3F53_RS03210, WP_091259947.1, csaB, K3F53_RS07510, WP_091259807.1, glpK, K3F53_RS10720, WP_091261073.1, WP_082706097.1, WP_091259941.1, WP_091260164.1, WP_091260121.1, K3F53_RS08215, WP_057900221.1, K3F53_RS09685, mce, K3F53_RS05925, K3F53_RS09715, K3F53_RS05310, K3F53_RS10725, pcaF, paaK, pfkA, WP_057897280.1, ppaX, K3F53_RS03720, WP_057900197.1, glmM, WP_057899014.1, K3F53_RS08220, K3F53_RS05615, WP_091259924.1, deoB, WP_062731172.1, K3F53_RS15195